eriodictyol C-glucosylation

Organism: Glycine max
Source: SoyCyc table of 20230103 (computationally predicted pathway/genome database)

Reactions in order:
1. (2S)-eriodictyol + a reduced [NADPH-hemoprotein reductase] + dioxygen + H+ => 2-hydroxyeriodictyol + an oxidized [NADPH-hemoprotein reductase] + H2O (EC 1.14.14.162; RXN-14077)
   no enzyme is linked to this step in the database
2. 2-hydroxyeriodictyol <=> 1-(3,4-dihydroxyphenyl)-3-(2,4,6-trihydroxyphenyl)propane-1,3-dione + H+ (RXN-14078; spontaneous)
3. UDP-α-D-glucose + 1-(3,4-dihydroxyphenyl)-3-(2,4,6-trihydroxyphenyl)propane-1,3-dione => 1-(3,4-dihydroxyphenyl)-3-(3-C-glucosyl-2,4,6-trihydroxyphenyl)propane-1,3-dione + UDP + H+ (EC 2.4.1.360; RXN-14079)
   enzyme: 1-(3,4-dihydroxyphenyl)-3-(2,4,6-trihydroxyphenyl)propane-1,3-dione 3-C-glucosyltransferase, encoded by Glyma.09G162400, Glyma.16G212000
4. 1-(3,4-dihydroxyphenyl)-3-(3-C-glucosyl-2,4,6-trihydroxyphenyl)propane-1,3-dione => isoorientin + H2O (EC 4.2.1.M14; RXN-14081)
   no enzyme is linked to this step in the database
5. 1-(3,4-dihydroxyphenyl)-3-(3-C-glucosyl-2,4,6-trihydroxyphenyl)propane-1,3-dione => orientin + H2O (EC 4.2.1.M14; RXN-14082)
   no enzyme is linked to this step in the database
   follows step 3

Genes (2): Glyma.09G162400, Glyma.16G212000

Identifier: PWY-7188
Synonyms: eriodictyol C-glucosylation
Pathway class: Flavone Biosynthesis
Linked pathways: (2S)-eriodictyol -> luteolin biosynthesis
Expected taxonomic range: Viridiplantae
Expected taxonomic range: Viridiplantae
References: PMID 17404902, 1824129, 16651765, 12026171, 11172671, 20647377, 19411659, 16494903

Summary (from the reference record of this pathway):
C-glycosides are widespread in the plant kingdom and have been shown to occur in at least 20 families of angiosperms. Moreover, they have also been found in insects and microbes [PMID 17404902] and are attributed to a broad range of biological activities. They act as antioxidants [PMID 1824129], show antimicrobial activity [PMID 16651765], facilitate mycorrhizal symbioses [PMID 12026171], screen and protect from UV and are valuable agents in preventing lipoprotein oxidation and cancer development [PMID 11172671] in humans. C-glycosideflavonoids represent the largest group of C-glycosides and are especially dominant in cereals such as maize, wheat and rice [PMID 17404902]. The special attachment of the aglycone directly to the C1 of the pyranose ring of a sugar confers high structural stability to the C-glycosides which even withstand acidic treatment. The pathway has been shown to proceed via 2-hydroxyflavanone precursors. This first committed reaction of the pathway is catalyzed by a flavanone 2-hydroxylase which hydoxylates the corresponding flavanones [PMID 20647377]. The C-glycosyltransferase only acts on the open form of the 2-hydroxyflavanones, i.e. dibenzoylmethane tautomers which are subsequently glycosylated in either the 6C or 8C position of the A ring [PMID 19411659]. In vitro experiments showed that upon acidic treatment the 2-hydroxyflavanone glucosides were dehydrated to the corresponding flavones forming a mixture of 6C and 8C-glycosylflavones. However, in planta experiments demonstrated the existence of a C-glycosylflavanone dehydratase which preferentially catalyzed the formation of 6C-glycosylflavones [PMID 19411659]. C-glycosylflavones extracted from rice revealed a pattern of β-D-glucose attached to 6C and β-D-arabinopyranose attached to 8C of the A-ring whereas in wheat the pattern was β-D-glucose in 6C and β-D-xylopyranose in the 8C position [PMID 16494903]. To date the characterized C-glycosyltransferases only act on UDP-α-D-glucose in vitro [PMID 19411659] and the question whether or not one or more C-glycosyltransferases are involved in the pathway remains to be shown. Besides orientin and isoorientin various other C-glycosylflavones in cereals are produced from either (2S)-naringenin (see C-glycosylflavone biosynthesis I) or (2S)-pinocembrin (see C-glycosylflavone biosynthesis III).
